A KEGG organism pathway
Organism: Reichenbachiella agarivorans (Prokaryotes > Bacteria > Bacteroidota > Reichenbachiella)
Genes are placed on KEGG's reference pathway by orthology. The organism may not use every step.

Reactions:
L-Tryptophan => L-Formylkynurenine. L-Tryptophan + Oxygen <=> L-Formylkynurenine (R00678, EC 1.13.11.11). Catalysed by tryptophan 2,3-dioxygenase: N6H18_01855.
3-Hydroxyanthranilate => Cinnavalininate. 2 3-Hydroxyanthranilate + 4 Oxygen <=> Cinnavalininate + 2 Superoxide + 2 Hydrogen peroxide + 2 H+ (R02670, EC 1.11.1.21, 1.11.1.6). Catalysed by catalase: N6H18_15935; catalase-peroxidase: katG (N6H18_03335).
Indole-3-acetaldehyde => Indole-3-acetate. Indole-3-acetaldehyde + NAD+ + H2O <=> Indole-3-acetate + NADH + H+ (R02678, EC 1.2.1.3). Catalysed by aldehyde dehydrogenase (NAD+): N6H18_01555.
2-Oxoadipate => Glutaryl-CoA. 2-Oxoadipate + CoA + NAD+ <=> Glutaryl-CoA + CO2 + NADH + H+ (R01933, EC 1.2.1.-). Catalysed by dihydrolipoyl dehydrogenase: lpdA (N6H18_04085), lpdA (N6H18_09060), N6H18_13055; 2-oxoglutarate dehydrogenase E2 component (dihydrolipoamide succinyltransferase): odhB (N6H18_04075), N6H18_18315.
Glutaryl-CoA => Crotonoyl-CoA. Glutaryl-CoA + Electron-transferring flavoprotein <=> Crotonoyl-CoA + Reduced electron-transferring flavoprotein + CO2 (R02488, EC 1.3.8.6). Catalysed by glutaryl-CoA dehydrogenase: N6H18_01860.
Acetoacetyl-CoA => Acetyl-CoA. 2 Acetyl-CoA <=> CoA + Acetoacetyl-CoA (R00238, EC 2.3.1.9). Catalysed by acetyl-CoA C-acetyltransferase: N6H18_08420.
5-Hydroxyindoleacetaldehyde => 5-Hydroxyindoleacetate. 5-Hydroxyindoleacetaldehyde + NAD+ + H2O <=> 5-Hydroxyindoleacetate + H+ + NADH (R04903, EC 1.2.1.3). Catalysed by aldehyde dehydrogenase (NAD+): N6H18_01555.

The pathway described above: Tryptophan metabolism - Reichenbachiella agarivorans
KEGG pathway rek00380
Class: Metabolism > Amino acid metabolism
